DNA damage response > homologous recombination repair (HR) > BRCC DNA-damage response complex > component BRCA2
Ceratophyllum demersum, MapMan bin assignment (PLAZA 5.0)

Identifier: 14.3.2.1
Parent bin: DNA damage response > homologous recombination repair (HR) > BRCC DNA-damage response complex

Genes assigned to this bin (1):
- CDE04G0109
